# Bacterial chemotaxis - Thiorhodovibrio winogradskyi
KEGG pathway twg02030
Organism: Thiorhodovibrio winogradskyi (Prokaryotes > Bacteria > other Gammaproteobacteria > Thiorhodovibrio)
The steps and any description are KEGG's general ones. This genome's genes are matched to them by orthology.
Class: Cellular Processes > Cell motility

## Interactions and regulation (reference wiring, genes placed by orthology)
- cheA_1 group (cheA_1, cheA_2, cheA_3, cheA_4) activates cheY_3 group (cheY_3, cheY_4, cheY_10, cheY_11), cheB_1 group (cheB_1, cheB_2, cheB_3, cheB1, luxQ_4, cheR_3, cheR_4, cheR_5) and cheV_1/cheV_2 by phosphorylation.
- cheB_1 group activates and inhibits mcpB group (mcpB, mcp4_1, yoaH_1, mcp4_2, trg, mcp4_3, yoaH_2, mcp4_4, tar, tsr_1, tsr_2, tsr_3, yoaH_3) by demethylation.
- mcpB group activates the complex of cheW_1 group (cheW_1, cheW_2, cheW_3, cheW_4, cheW_5) + cheA_1 group.
- cheY_3 group acts indirectly on the complex of fliN + fliM + fliG.
- The complex of fliN + fliM + fliG acts indirectly on the complex of pomA + motB.
- cheD activates mcpB group.
- cheR_1 group (cheR_1, cheR_2, cheR_6, cheR_7, luxQ_4, cheR_3, cheR_4, cheR_5) activates and inhibits mcpB group by methylation.
- Thiowin_04922 [cheZ] inhibits cheY_3 group by dephosphorylation.
- fliN inhibits cheY_3 group by dephosphorylation.

## Genes
- mcpB (Thiowin_00076): Methyl-accepting chemotaxis protein McpB [K03406]
- mcp4_1 (Thiowin_00851): Methyl-accepting chemotaxis protein 4 [K03406]
- yoaH_1 (Thiowin_00860): Putative methyl-accepting chemotaxis protein YoaH [K03406]
- mcp4_2 (Thiowin_01138): Methyl-accepting chemotaxis protein 4 [K03406]
- trg (Thiowin_01394): Ribose and galactose chemoreceptor protein [K03406]
- mcp4_3 (Thiowin_01410): Methyl-accepting chemotaxis protein 4 [K03406]
- yoaH_2 (Thiowin_02036): Putative methyl-accepting chemotaxis protein YoaH [K03406]
- mcp4_4 (Thiowin_03689): Methyl-accepting chemotaxis protein 4 [K03406]
- tar (Thiowin_04017): Aspartate chemoreceptor protein [K03406]
- tsr_1 (Thiowin_04588): Serine chemoreceptor protein [K03406]
- tsr_2 (Thiowin_04707): Serine chemoreceptor protein [K03406]
- tsr_3 (Thiowin_04748): Serine chemoreceptor protein [K03406]
- yoaH_3 (Thiowin_05027): Putative methyl-accepting chemotaxis protein YoaH [K03406]
- cheA_1 (Thiowin_00719): Chemotaxis protein CheA [K03407; EC 2.7.13.3]
- cheA_2 (Thiowin_00854): Chemotaxis protein CheA [K03407; EC 2.7.13.3]
- cheA_3 (Thiowin_04747): Chemotaxis protein CheA [K03407; EC 2.7.13.3]
- cheA_4 (Thiowin_04921): Chemotaxis protein CheA [K03407; EC 2.7.13.3]
- cheW_1 (Thiowin_00717): Coupling protein CheW [K03408]
- cheW_2 (Thiowin_00859): Chemotaxis protein CheW [K03408]
- cheW_3 (Thiowin_04587): Chemotaxis protein CheW [K03408]
- cheW_4 (Thiowin_04749): Chemotaxis protein CheW [K03408]
- cheW_5 (Thiowin_04919): Chemotaxis protein CheW [K03408]
- cheY_3 (Thiowin_00852): Chemotaxis protein CheY [K03413]
- cheY_4 (Thiowin_00855): Chemotaxis protein CheY [K03413]
- cheY_10 (Thiowin_04745): Chemotaxis protein CheY [K03413]
- cheY_11 (Thiowin_04923): Chemotaxis protein CheY [K03413]
- Thiowin_04922: chemotaxis regulator CheZ [K03414]
- cheB_1 (Thiowin_00721): Chemotaxis response regulator protein-glutamate methylesterase [K03412; EC 3.1.1.61, 3.5.1.44]
- cheB_2 (Thiowin_00858): Chemotaxis response regulator protein-glutamate methylesterase [K03412; EC 3.1.1.61, 3.5.1.44]
- cheB_3 (Thiowin_04752): Chemotaxis response regulator protein-glutamate methylesterase [K03412; EC 3.1.1.61, 3.5.1.44]
- cheB1 (Thiowin_04920): Chemotaxis response regulator protein-glutamate methylesterase of group 1 operon [K03412; EC 3.1.1.61, 3.5.1.44]
- luxQ_4 (Thiowin_01964): Autoinducer 2 sensor kinase/phosphatase LuxQ [K13924; EC 2.1.1.80, 3.1.1.61]
- cheR_3 (Thiowin_03206): Chemotaxis protein methyltransferase [K13924; EC 2.1.1.80, 3.1.1.61]
- cheR_4 (Thiowin_03281): Chemotaxis protein methyltransferase [K13924; EC 2.1.1.80, 3.1.1.61]
- cheR_5 (Thiowin_03620): Chemotaxis protein methyltransferase [K13924; EC 2.1.1.80, 3.1.1.61]
- cheV_1 (Thiowin_04169): Chemotaxis protein CheV [K03415]
- cheV_2 (Thiowin_04912): Chemotaxis protein CheV [K03415]
- cheD (Thiowin_04751): Chemoreceptor glutamine deamidase CheD [K03411; EC 3.5.1.44]
- cheR_1 (Thiowin_00720): Chemotaxis protein methyltransferase [K00575; EC 2.1.1.80]
- cheR_2 (Thiowin_00856): Chemotaxis protein methyltransferase [K00575; EC 2.1.1.80]
- cheR_6 (Thiowin_04750): Chemotaxis protein methyltransferase [K00575; EC 2.1.1.80]
- cheR_7 (Thiowin_04911): Chemotaxis protein methyltransferase [K00575; EC 2.1.1.80]
- fliG (Thiowin_04885): Flagellar motor switch protein FliG [K02410]
- fliM (Thiowin_04934): Flagellar motor switch protein FliM [K02416]
- fliN (Thiowin_04933): Flagellar motor switch protein FliN [K02417]
- pomA (Thiowin_00702): Chemotaxis protein PomA [K02556]
- motB (Thiowin_00703): Chemotaxis protein MotB [K02557]
